One subsystem of EMBL GEMs Halothermothrix orenii H 168 H 168 DSM 9562, a genome-scale metabolic model of Halothermothrix orenii H 168 H 168 DSM 9562: 3 reactions and 2 genes.
The model file names no subsystems; reactions are grouped by the subsystem or pathway that their identifiers have in BiGG, VMH, KEGG or MetaCyc, so a group may be only a fragment of its pathway.

reaction | equation | compartment | EC | gene rule | PMID
L-2,3,4,5-tetrahydrodipicolinate N2-acetyltransferase | Acetyl-CoA + H2O + 2,3,4,5-Tetrahydrodipicolinate => Coenzyme A + N-Acetyl-L-2-amino-6-oxopimelate | cytosol | 2.3.1.89 | WP_015923415.1 | -
E N-acetyl-L,L-diaminopimelate aminotransferase | L-Glutamate + N-Acetyl-L-2-amino-6-oxopimelate <=> 2-Oxoglutarate + N6-Acetyl-LL-2,6-diaminoheptanedioate | cytosol | 2.6.1.- | WP_050748630.1 | -
N-acetyl-L,L-diaminopimelate deacetylase | H2O + N6-Acetyl-LL-2,6-diaminoheptanedioate <=> LL-2,6-Diaminoheptanedioate + Acetate | cytosol | 3.5.1.47 | - | -

Subsystem: Lysine biosynthesis